Pathway: Glyoxylate and dicarboxylate metabolism - Parathermosynechococcus lividus
KEGG pathway slw00630
Organism: Parathermosynechococcus lividus (Prokaryotes > Bacteria > Cyanobacteriota > Parathermosynechococcus)
Projected from a reference pathway through KEGG orthologs, so not all of it need apply to this organism.
Class: Metabolism > Carbohydrate metabolism

## Glyoxylate cycle (module M00012, partly present)
(1) Acetyl-CoA + Oxaloacetate <=> Citrate. Citrate + CoA <=> Acetyl-CoA + H2O + Oxaloacetate (R00351, EC 2.3.3.5). Catalysed by 2-methylcitrate synthase: BRW62_11435.
(2) Citrate <=> cis-Aconitate. Citrate <=> cis-Aconitate + H2O (R01325, EC 4.2.1.3). Catalysed by aconitate hydratase 2 / 2-methylisocitrate dehydratase: BRW62_01565.
(3) cis-Aconitate <=> Isocitrate. Isocitrate <=> cis-Aconitate + H2O (R01900, EC 4.2.1.3). Catalysed by aconitate hydratase 2 / 2-methylisocitrate dehydratase: BRW62_01565.
(4) Isocitrate => Glyoxylate. Reaction R00479. No gene is listed for this step.
(5) Acetyl-CoA + Glyoxylate => (S)-Malate. Reaction R00472 or R00473 then R10612. No gene is listed for this step.
(6) (S)-Malate <=> Oxaloacetate. (S)-Malate + NAD+ <=> Oxaloacetate + NADH + H+ (R00342, EC 1.1.1.37). Catalysed by malate dehydrogenase: BRW62_08380.

## Further reactions
  D-Ribulose 1,5-bisphosphate => 2-Phosphoglycolate + 3-Phospho-D-glycerate. D-Ribulose 1,5-bisphosphate + Oxygen <=> 3-Phospho-D-glycerate + 2-Phosphoglycolate (R03140, EC 4.1.1.39). Catalysed by ribulose-bisphosphate carboxylase large chain: BRW62_07795; ribulose-bisphosphate carboxylase small chain: BRW62_07805.
  2-Phosphoglycolate => Glycolate. 2-Phosphoglycolate + H2O <=> Glycolate + Orthophosphate (R01334, EC 3.1.3.18). Catalysed by phosphoglycolate phosphatase: BRW62_00990.
  Glycolate + Oxygen <=> Glyoxylate + Hydrogen peroxide (R00475, EC 1.1.3.15). Catalysed by glycolate dehydrogenase FAD-linked subunit: BRW62_06690; glycolate dehydrogenase FAD-binding subunit: BRW62_06785; glycolate dehydrogenase iron-sulfur subunit: BRW62_06790.
  Glycine => L-Serine. 5,10-Methylenetetrahydrofolate + Glycine + H2O <=> Tetrahydrofolate + L-Serine (R00945, EC 2.1.2.1). Catalysed by glycine hydroxymethyltransferase: glyA (BRW62_04845).
  Glycine => Ammonia. Glycine + Tetrahydrofolate + NAD+ <=> 5,10-Methylenetetrahydrofolate + Ammonia + CO2 + NADH + H+ (R01221, EC 1.4.1.27). Catalysed by dihydrolipoyl dehydrogenase: BRW62_07545; glycine cleavage system T protein (aminomethyltransferase): BRW62_03855; glycine cleavage system H protein: BRW62_02155.
  Glycolate => Glyoxylate. Glycolate + Acceptor <=> Glyoxylate + Reduced acceptor (R00476, EC 1.1.99.14). Catalysed by glycolate dehydrogenase FAD-linked subunit: BRW62_06690; glycolate dehydrogenase FAD-binding subunit: BRW62_06785; glycolate dehydrogenase iron-sulfur subunit: BRW62_06790.
  L-Glutamate => L-Glutamine. ATP + L-Glutamate + Ammonia <=> ADP + Orthophosphate + L-Glutamine (R00253, EC 6.3.1.2). Catalysed by glutamine synthetase: BRW62_02965.
  L-Glutamine + 2-Oxoglutarate => L-Glutamate. 2 L-Glutamate + 2 Oxidized ferredoxin <=> L-Glutamine + 2-Oxoglutarate + 2 Reduced ferredoxin + 2 H+ (R00021, EC 1.4.7.1). Catalysed by glutamate synthase (ferredoxin): BRW62_01870.
  4-Hydroxy-2-oxoglutarate <=> Pyruvate + Glyoxylate (R00470, EC 4.1.3.42). Catalysed by 2-dehydro-3-deoxyphosphogluconate aldolase / (4S)-4-hydroxy-2-oxoglutarate aldolase: BRW62_07435.
  N-Formylderivatives => Formate. 10-Formyltetrahydrofolate + H2O <=> Formate + Tetrahydrofolate (R00944, EC 3.5.1.10). Catalysed by formyltetrahydrofolate deformylase: BRW62_12025.
